One subsystem of EMBL GEMs Sphingomonas dokdonensis DSM 21029, a genome-scale metabolic model of Sphingomonas dokdonensis DSM 21029: 127 reactions and 89 genes.
The model file names no subsystems; reactions are grouped by the subsystem or pathway that their identifiers have in BiGG, VMH, KEGG or MetaCyc, so a group may be only a fragment of its pathway.

1. 4-amino-4-deoxychorismate synthase, EC 2.6.1.85
   Chorismate + L-Glutamine → 4-amino-4-deoxychorismate + L-Glutamate  (cytosol)
   Genes: WP_088368185.1

2. 4-aminobenzoate synthase, EC 4.1.3.38
   4-amino-4-deoxychorismate → 4-Aminobenzoate + H+ + Pyruvate  (cytosol)
   Genes: WP_088366227.1 or WP_088368185.1

3. Dihydropteroate synthase, EC 2.5.1.15
   4-Aminobenzoate + 6-hydroxymethyl-dihydropterin pyrophosphate → Dihydropteroate + Diphosphate  (cytosol)
   Genes: WP_088368513.1

4. Dihydrofolate synthase, EC 6.3.2.17
   ATP + Dihydropteroate + L-Glutamate → ADP + 7,8-Dihydrofolate + H+ + Phosphate  (cytosol)
   Genes: WP_088365963.1

5. Dihydrofolate reductase, EC 1.5.1.3
   7,8-Dihydrofolate + H+ + NADPH ⇌ NADP+ + 5,6,7,8-Tetrahydrofolate  (cytosol)
   Genes: WP_088366462.1 or WP_088367603.1

6. 1-deoxy-D-xylulose 5-phosphate synthase, EC 2.2.1.7
   Glyceraldehyde 3-phosphate + H+ + Pyruvate → CO2 + 1-deoxy-D-xylulose 5-phosphate  (cytosol)
   Genes: WP_088365885.1

7. 1-deoxy-D-xylulose reductoisomerase, EC 1.1.1.267
   1-deoxy-D-xylulose 5-phosphate + H+ + NADPH → 2-C-methyl-D-erythritol 4-phosphate + NADP+  (cytosol)
   Genes: WP_088366204.1

8. 2-C-methyl-D-erythritol 4-phosphate cytidylyltransferase, EC 2.7.7.60
   2-C-methyl-D-erythritol 4-phosphate + CTP + H+ → 4-(cytidine 5'-diphospho)-2-C-methyl-D-erythritol + Diphosphate  (cytosol)
   Genes: WP_088366183.1

9. 4-(cytidine 5'-diphospho)-2-C-methyl-D-erythritol kinase, EC 2.7.1.148
   4-(cytidine 5'-diphospho)-2-C-methyl-D-erythritol + ATP → 2-phospho-4-(cytidine 5'-diphospho)-2-C-methyl-D-erythritol + ADP + H+  (cytosol)
   Genes: WP_088366839.1

10. 2-C-methyl-D-erythritol 2,4-cyclodiphosphate synthase, EC 4.6.1.12
   2-phospho-4-(cytidine 5'-diphospho)-2-C-methyl-D-erythritol → 2-C-methyl-D-erythritol 2,4-cyclodiphosphate + CMP  (cytosol)
   Genes: WP_088366183.1

11. 2C-methyl-D-erythritol 2,4 cyclodiphosphate dehydratase
   2-C-methyl-D-erythritol 2,4-cyclodiphosphate + NADH → 1-hydroxy-2-methyl-2-(E)-butenyl 4-diphosphate + H2O + NAD+  (cytosol)
   Genes: WP_088366581.1

12. 1-hydroxy-2-methyl-2-(E)-butenyl 4-diphosphate reductase (dmpp), EC 1.17.1.2
   H+ + 1-hydroxy-2-methyl-2-(E)-butenyl 4-diphosphate + NADH → Dimethylallyl diphosphate + H2O + NAD+  (cytosol)
   Genes: WP_088365771.1 or WP_088367742.1

13. Dimethylallyltranstransferase, EC 2.5.1.1
   Dimethylallyl diphosphate + Isopentenyl diphosphate → Geranyl diphosphate + Diphosphate  (cytosol)
   Genes: WP_088366287.1 or WP_088367268.1

14. Geranyltranstransferase, EC 2.5.1.10
   Geranyl diphosphate + Isopentenyl diphosphate → Farnesyl diphosphate + Diphosphate  (cytosol)
   Genes: WP_088366287.1 or WP_088367268.1 or WP_088367372.1

15. Heme O synthase, EC 2.5.1.-
   Farnesyl diphosphate + H2O + Protoheme → Heme O + Diphosphate  (cytosol)
   Genes: WP_088368044.1

16. Octaprenyl pyrophosphate synthase, EC 2.5.1.90
   Farnesyl diphosphate + 5 Isopentenyl diphosphate → All-trans-Octaprenyl diphosphate + 5 Diphosphate  (cytosol)
   Genes: WP_088366287.1

17. 1,4-dihydroxy-2-naphthoate octaprenyltransferase
   1,4-Dihydroxy-2-naphthoate + All-trans-Octaprenyl diphosphate → 2-Demethylmenaquinone 8 + CO2 + H+ + Diphosphate  (cytosol)

18. S-adenosylmethione:2-demethylmenaquinone methyltransferase
   2-Demethylmenaquinone 8 + S-Adenosyl-L-methionine → S-Adenosyl-L-homocysteine + H+ + Menaquinone 8  (cytosol)
   Genes: WP_088365879.1

19. L-aspartate oxidase
   L-Aspartate + Menaquinone 8 → H+ + Iminoaspartate + Menaquinol 8  (cytosol)
   Genes: WP_088368416.1

20. Quinolinate synthase, EC 2.5.1.72
   Dihydroxyacetone phosphate + Iminoaspartate → 2 H2O + Phosphate + Quinolinate  (cytosol)
   Genes: WP_088368527.1

21. Nicotinate-nucleotide diphosphorylase (carboxylating), EC 2.4.2.19
   2 H+ + 5-Phospho-alpha-D-ribose 1-diphosphate + Quinolinate → CO2 + Nicotinate D-ribonucleotide + Diphosphate  (cytosol)
   Genes: WP_088365722.1

22. Undecaprenyl diphosphate synthase, EC 2.5.1, 2.5.1.31, 2.5.1.
   Farnesyl diphosphate + 8 Isopentenyl diphosphate → 8 Diphosphate + Undecaprenyl diphosphate  (cytosol)
   Genes: WP_088366205.1

23. 1-hydroxy-2-methyl-2-(E)-butenyl 4-diphosphate reductase (ipdp), EC 1.17.1.2
   H+ + 1-hydroxy-2-methyl-2-(E)-butenyl 4-diphosphate + NADH → H2O + Isopentenyl diphosphate + NAD+  (cytosol)
   Genes: WP_088365771.1 or WP_088367742.1

24. Pyridoxine 5'-phosphate synthase
   1-deoxy-D-xylulose 5-phosphate + NAD+ + O-Phospho-4-hydroxy-L-threonine → CO2 + H+ + 2 H2O + NADH + Pyridoxine 5'-phosphate + Phosphate  (cytosol)

25. Pyridoxine 5-phosphate phosphatase, EC 3.1.3.74
   H2O + Pyridoxine 5'-phosphate → Phosphate + Pyridoxine  (cytosol)
   Genes: WP_088366882.1

26. Thiazole phosphate synthesis
   ATP + L-Cysteine + 1-deoxy-D-xylulose 5-phosphate + L-Tyrosine → 4-Methyl-5-(2-phosphoethyl)-thiazole + L-Alanine + AMP + CO2 + H+ + H2O + Diphosphate + 4-Hydroxy-benzyl alcohol  (cytosol)
   Genes: WP_088368183.1

27. Thiamine-phosphate diphosphorylase, EC 2.5.1.3
   2-Methyl-4-amino-5-hydroxymethylpyrimidine diphosphate + 4-Methyl-5-(2-phosphoethyl)-thiazole + H+ → Diphosphate + Thiamin monophosphate  (cytosol)
   Genes: WP_088366147.1

28. Thiamine-phosphate kinase, EC 2.7.4.16
   ATP + Thiamin monophosphate → ADP + Thiamine diphosphate  (cytosol)
   Genes: WP_088368183.1

29. Alanine transaminase
   L-Alanine + Pyridoxal 5'-phosphate → Pyridoxamine 5'-phosphate + Pyruvate  (cytosol)
   Genes: WP_088367227.1

30. Hypothetical enyme, EC 3.1.3.74
   H2O + Pyridoxamine 5'-phosphate → Phosphate + Pyridoxamine  (cytosol)

31. Pyridoxamine 5'-phosphate oxidase, EC 1.4.3.5
   H2O + O2 + Pyridoxamine 5'-phosphate → Hydrogen peroxide + Ammonium + Pyridoxal 5'-phosphate  (cytosol)
   Genes: WP_088368132.1

32. D-alanine transaminase
   D-Alanine + Pyridoxal 5'-phosphate → Pyridoxamine 5'-phosphate + Pyruvate  (cytosol)
   Genes: WP_088367227.1

33. Pyridoxal 5-phosphate phosphatase, EC 3.1.3.74
   H2O + Pyridoxal 5'-phosphate → Phosphate + Pyridoxal  (cytosol)
   Genes: WP_088366882.1

34. Pyridoxal kinase, EC 2.7.1.35
   ATP + Pyridoxal → ADP + H+ + Pyridoxal 5'-phosphate  (cytosol)

35. Thiazole phosphate synthesis
   ATP + Dehydroglycine + 1-deoxy-D-xylulose 5-phosphate + H+ + IscS with bound sulfur + NADPH → 4-Methyl-5-(2-phosphoethyl)-thiazole + AMP + CO2 + 2 H2O + IscS sulfur acceptor protein + NADP+ + Diphosphate  (cytosol)

36. ISC Cysteine desulfuration
   L-Cysteine + IscS sulfur acceptor protein → L-Alanine + IscS with bound sulfur  (cytosol)
   Genes: WP_088366348.1

37. MoaD sulfuration (nadh, assumed)
   IscS with bound sulfur + MoaD Protein with bound AMP + NADH → AMP + IscS sulfur acceptor protein + MoaD Protein with thiocarboxylate + NAD+  (cytosol)
   Genes: WP_088366144.1 and WP_088366348.1

38. Molybdopterin synthase
   Cyclic pyranopterin monophosphate + Cu2+ + 2 MoaD Protein with thiocarboxylate → 5 H+ + 2 MoaD Protein with carboxylate + Molybdopterin  (cytosol)
   Genes: WP_088366144.1 and WP_088366145.1

39. Molybdopterin synthase sulfurylase
   ATP + H+ + MoaD Protein with carboxylate → MoaD Protein with bound AMP + Diphosphate  (cytosol)
   Genes: WP_088366282.1

40. Molybdopterin adenylyltransferase, EC 2.7.7.75
   ATP + H+ + Molybdopterin → Adenylated molybdopterin + Diphosphate  (cytosol)
   Genes: WP_088366837.1

41. Bis-molybdenum cofactor synthase
   Molybdenum cofactor + Adenylated molybdopterin → AMP + Bis-molybdenum cofactor + Cu2+  (cytosol)
   Genes: WP_088366949.1

42. Bis-molybdopterin guanine dinucleotide synthase (single GDP)
   Bis-molybdenum cofactor + GTP + H+ → Bis-molybdopterin mono-guanine dinucleotide + Diphosphate  (cytosol)
   Genes: WP_088366535.1

43. Bis-molybdopterin guanine dinucleotide synthase
   Bis-molybdopterin mono-guanine dinucleotide + GTP + H+ → Bis-molybdopterin guanine dinucleotide + Diphosphate  (cytosol)
   Genes: WP_088366535.1

44. Molybdenum cofactor synthase
   2 H+ + Molybdate + Adenylated molybdopterin → AMP + Cu2+ + H2O + Molybdenum cofactor  (cytosol)
   Genes: WP_088366949.1

45. Gamma-glutamylcysteine synthetase, EC 6.3.2.2
   ATP + L-Cysteine + L-Glutamate → ADP + Gamma-L-Glutamyl-L-cysteine + H+ + Phosphate  (cytosol)

46. Glutathione synthetase, EC 6.3.2.3
   ATP + Gamma-L-Glutamyl-L-cysteine + Glycine → ADP + Reduced glutathione + H+ + Phosphate  (cytosol)
   Genes: WP_088365918.1

47. Formaldehyde glutathione ligase (spontaneous), EC 4.4.1.22
   Formaldehyde + Reduced glutathione ⇌ Hydroxymethylglutathione  (cytosol)
   Genes: none (spontaneous)

48. Formaldehyde dehydrogenase, EC 1.1.1, 1.1.1.284
   Hydroxymethylglutathione + NAD+ ⇌ S-Formylglutathione + H+ + NADH  (cytosol)
   Genes: WP_088366449.1

49. S-Formylglutathione hydralase, EC 3.1.2.12
   S-Formylglutathione + H2O → Formate + Reduced glutathione + H+  (cytosol)
   Genes: WP_088367606.1

50. Glutathione oxidoreductase, EC 1.8.1.7
   Oxidized glutathione + H+ + NADPH ⇌ 2 Reduced glutathione + NADP+  (cytosol)
   Genes: WP_088365538.1

51. Glutamyl-tRNA synthetase, EC 6.1.1.24
   ATP + L-Glutamate + TRNA (Glu) → AMP + L-Glutamyl-tRNA(Glu) + Diphosphate  (cytosol)
   Genes: WP_088366742.1 or WP_088367053.1

52. Glutamyl-tRNA reductase, EC 1.2.1.70
   L-Glutamyl-tRNA(Glu) + H+ + NADPH → L-Glutamate 1-semialdehyde + NADP+ + TRNA (Glu)  (cytosol)

53. Glutamate-1-semialdehyde aminotransferase, EC 5.4.3.8
   L-Glutamate 1-semialdehyde ⇌ 5-Amino-4-oxopentanoate  (cytosol)

54. Porphobilinogen synthase, EC 4.2.1.24
   2 5-Amino-4-oxopentanoate → H+ + 2 H2O + Porphobilinogen  (cytosol)
   Genes: WP_088366544.1

55. Hydroxymethylbilane synthase, EC 4.3.1.8
   H2O + 4 Porphobilinogen → Hydroxymethylbilane + 4 Ammonium  (cytosol)
   Genes: WP_088368114.1

56. Uroporphyrinogen-III synthase, EC 4.2.1.75
   Hydroxymethylbilane → H2O + Uroporphyrinogen III  (cytosol)

57. Uroporphyrinogen methyltransferase, EC 2.1.1.107
   2 S-Adenosyl-L-methionine + Uroporphyrinogen III → 2 S-Adenosyl-L-homocysteine + Dihydrosirohydrochlorin + H+  (cytosol)
   Genes: WP_088366310.1

58. Sirohydrochlorin dehydrogenase (NAD), EC 1.3.1.76
   Dihydrosirohydrochlorin + NAD+ → H+ + NADH + Sirohydrochlorin  (cytosol)
   Genes: WP_088366310.1

59. Sirohydrochlorin ferrochelatase, EC 4.99.1.4
   Fe2+ + Sirohydrochlorin → 3 H+ + Siroheme  (cytosol)
   Genes: WP_088366310.1

60. Uroporphyrinogen decarboxylase (uroporphyrinogen III), EC 4.1.1.37
   4 H+ + Uroporphyrinogen III → 4 CO2 + Coproporphyrinogen III  (cytosol)
   Genes: WP_088367344.1

61. Coproporphyrinogen oxidase (O2 required), EC 1.3.3.3
   Coproporphyrinogen III + 2 H+ + O2 → 2 CO2 + 2 H2O + Protoporphyrinogen IX  (cytosol)
   Genes: WP_088365658.1 or WP_088366301.1

62. Protoporphyrinogen oxidase (aerobic), EC 1.3.3.4
   1.5 O2 + Protoporphyrinogen IX → 3 H2O + Protoporphyrin  (cytosol)
   Genes: WP_088367345.1 or WP_088368525.1

63. Ferrochelatase, EC 4.99.1.1
   Fe2+ + Protoporphyrin → 2 H+ + Protoheme  (cytosol)
   Genes: WP_088368625.1

64. Oxygen Independent coproporphyrinogen-III oxidase, EC 1.3.99.22
   2 S-Adenosyl-L-methionine + Coproporphyrinogen III → 2 CO2 + 2 5'-Deoxyadenosine + 2 L-Methionine + Protoporphyrinogen IX  (cytosol)
   Genes: WP_088366301.1

65. 5'-deoxyadenosine nuclosidase
   5'-Deoxyadenosine + H2O → 5'-deoxyribose + Adenine  (cytosol)

66. O-Phospho-4-hydroxy-L-threonine:2-oxoglutarate aminotransferase, EC 2.6.1.52
   L-Glutamate + 2-Oxo-3-hydroxy-4-phosphobutanoate ⇌ 2-Oxoglutarate + O-Phospho-4-hydroxy-L-threonine  (cytosol)

67. 4-Hydroxy-L-threonine synthase, EC 4.2.3.1
   H2O + O-Phospho-4-hydroxy-L-threonine → 4-Hydroxy-L-threonine + Phosphate  (cytosol)
   Genes: WP_088368039.1

68. 4-Hydroxy-L-threonine kinase, EC 2.7.1
   4-Hydroxy-L-threonine + ATP → ADP + H+ + O-Phospho-4-hydroxy-L-threonine  (cytosol)

69. 4-amino-2-methyl-5-phosphomethylpyrimidine synthetase
   5-amino-1-(5-phospho-D-ribosyl)imidazole + H2O → 4-Amino-2-methyl-5-phosphomethylpyrimidine + 2 Formate + 4 H+  (cytosol)
   Genes: WP_088367094.1

70. Phosphomethylpyrimidine kinase, EC 2.7.4.7
   4-Amino-2-methyl-5-phosphomethylpyrimidine + ATP → 2-Methyl-4-amino-5-hydroxymethylpyrimidine diphosphate + ADP  (cytosol)
   Genes: WP_088366147.1

71. 2-Methyl-4-amino-5-hydroxymethylpyrimidine diphosphatase
   2-Methyl-4-amino-5-hydroxymethylpyrimidine diphosphate + H2O → 4-Amino-2-methyl-5-phosphomethylpyrimidine + H+ + Phosphate  (cytosol)
   Genes: WP_088366882.1

72. 4-amino-2-methyl-5-phosphomethylpyrimidine synthetase
   5-amino-1-(5-phospho-D-ribosyl)imidazole + H2O + NAD+ → 4-Amino-2-methyl-5-phosphomethylpyrimidine + 2 Formate + 3 H+ + NADH  (cytosol)
   Genes: WP_088367094.1

73. L-aspartate oxidase
   L-Aspartate + Ubiquinone-8 → H+ + Iminoaspartate + Ubiquinol-8  (cytosol)
   Genes: WP_088368416.1

74. L-aspartate oxidase, EC 1.5.99
   L-Aspartate + Fumarate → H+ + Iminoaspartate + Succinate  (cytosol)
   Genes: WP_088368416.1

75. L-aspartate oxidase, EC 1.4.3.16
   L-Aspartate + O2 → H+ + Hydrogen peroxide + Iminoaspartate  (cytosol)
   Genes: WP_088368416.1

76. Biotin synthase (ala-L producing)
   L-Cysteine + Dethiobiotin → L-Alanine + Biotin + 2 H+  (cytosol)
   Genes: WP_088367331.1

77. Biotin synthase, EC 2.8.1.6
   Dethiobiotin + 2 Sulfur ⇌ Biotin + Hydrogen sulfide  (cytosol)

78. Biotin synthase, EC 2.8.1.6
   S-Adenosyl-L-methionine + Dethiobiotin + Sulfur → Biotin + 5'-Deoxyadenosine + H+ + L-Methionine  (cytosol)
   Genes: WP_088367331.1

79. Cobinamide adenyltransferase, EC 2.5.1.17
   ATP + Cobinamide + H+ ⇌ Adenosyl cobinamide + Inorganic triphosphate  (cytosol)
   Genes: WP_088367109.1

80. Cob(I)alamin adenosyltransferase, EC 2.5.1.17
   ATP + Cob(I)alamin + H+ ⇌ Adenosylcobalamin + Inorganic triphosphate  (cytosol)
   Genes: WP_088367109.1

81. Cobinamide adenyltransferase
   ATP + Cobinamide + H2O → Adenosyl cobinamide + Phosphate + Diphosphate  (cytosol)
   Genes: WP_088367109.1

82. Cob(I)alamin adenosyltransferase, EC 2.5.1.17
   ATP + Cob(I)alamin + H2O → Adenosylcobalamin + Phosphate + Diphosphate  (cytosol)
   Genes: WP_088367109.1

83. Cyclic pyranopterin monophosphate synthase, EC 4.1.99.18
   GTP + H2O → Cyclic pyranopterin monophosphate + Diphosphate  (cytosol)

84. 3,4-Dihydroxy-2-butanone-4-phosphate synthase, EC 4.1.99.12
   D-Ribulose 5-phosphate → 3,4-dihydroxy-2-butanone 4-phosphate + Formate + H+  (cytosol)
   Genes: WP_088366746.1 or WP_088367349.1

85. Riboflavin synthase, EC 2.5.1.78
   4-(1-D-Ribitylamino)-5-aminouracil + 3,4-dihydroxy-2-butanone 4-phosphate → 6,7-Dimethyl-8-(1-D-ribityl)lumazine + 2 H2O + Phosphate  (cytosol)
   Genes: WP_088366747.1

86. Riboflavin synthase, EC 2.5.1.9
   2 6,7-Dimethyl-8-(1-D-ribityl)lumazine → 4-(1-D-Ribitylamino)-5-aminouracil + Riboflavin  (cytosol)
   Genes: WP_088366747.1

87. Riboflavin kinase, EC 2.7.1.26
   ATP + Riboflavin → ADP + FMN + H+  (cytosol)
   Genes: WP_088366992.1 or WP_088367350.1

88. FMN adenylyltransferase, EC 2.7.7.2
   ATP + FMN + H+ → FAD + Diphosphate  (cytosol)
   Genes: WP_088366992.1

89. FMN reductase, EC 1.5.1.42
   FMN + H+ + NADH → Reduced FMN + NAD+  (cytosol)
   Genes: WP_088367790.1

90. 1,4-dihydroxy-2-napthoyl-CoA synthase
   H+ + O-Succinylbenzoyl-CoA → 1,4-dihydroxy-2-napthoyl-CoA + H2O  (cytosol)

91. 1,4-dihydroxy-2-napthoyl-CoA thioesterase
   1,4-dihydroxy-2-napthoyl-CoA + H2O → CoA + 1,4-Dihydroxy-2-naphthoate + H+  (cytosol)
   Genes: WP_088367258.1

92. Erythrose 4-phosphate dehydrogenase, EC 1.2.1.72
   D-Erythrose 4-phosphate + H2O + NAD+ ⇌ 4-Phospho-D-erythronate + 2 H+ + NADH  (cytosol)
   Genes: WP_088365612.1

93. Erythronate 4-phosphate (4per) dehydrogenase, EC 1.1.1.290
   4-Phospho-D-erythronate + NAD+ ⇌ H+ + NADH + 2-Oxo-3-hydroxy-4-phosphobutanoate  (cytosol)

94. GDP diphosphokinase, EC 2.7.6.5
   ATP + GDP → AMP + H+ + Guanosine 3',5'-bis(diphosphate)  (cytosol)
   Genes: WP_088366570.1

95. Guanosine-3',5'-bis(diphosphate) 3'-diphosphatase, EC 3.1.7.2
   H2O + Guanosine 3',5'-bis(diphosphate) → GDP + Diphosphate  (cytosol)
   Genes: WP_088366570.1

96. GTP cyclohydrolase I, EC 3.5.4.16
   GTP + H2O → 2-Amino-4-hydroxy-6-(erythro-1,2,3-trihydroxypropyl)dihydropteridine triphosphate + Formate + H+  (cytosol)
   Genes: WP_088366468.1 or WP_088367604.1

97. Dihydroneopterin triphosphate pyrophosphatase, EC 3.6.1.67
   2-Amino-4-hydroxy-6-(erythro-1,2,3-trihydroxypropyl)dihydropteridine triphosphate + H2O → Dihydroneopterin monophosphate + H+ + Diphosphate  (cytosol)
   Genes: WP_088365510.1 or WP_088366149.1 or WP_088367985.1 or WP_088368024.1

98. Dihydroneopterin monophosphate dephosphorylase, EC 3.6.1.-
   Dihydroneopterin monophosphate + H2O → Dihydroneopterin + Phosphate  (cytosol)
   Genes: WP_088366149.1 or WP_088368024.1

99. Dihydroneopterin aldolase reversible, EC 4.1.2.25
   Dihydroneopterin ⇌ 6-hydroxymethyl dihydropterin + Glycolaldehyde  (cytosol)

100. 6-hydroxymethyl-dihydropterin pyrophosphokinase, EC 2.7.6.3
   6-hydroxymethyl dihydropterin + ATP → 6-hydroxymethyl-dihydropterin pyrophosphate + AMP + H+  (cytosol)
   Genes: WP_088365874.1

101. GTP cyclohydrolase II (25drapp), EC 3.5.4.25
   GTP + 3 H2O → 2,5-Diamino-6-(ribosylamino)-4-(3H)-pyrimidinone 5'-phosphate + Formate + 2 H+ + Diphosphate  (cytosol)
   Genes: WP_088366746.1 or WP_088367349.1

102. Diaminohydroxyphosphoribosylaminopryrimidine deaminase (25drapp), EC 3.5.4.26
   2,5-Diamino-6-(ribosylamino)-4-(3H)-pyrimidinone 5'-phosphate + H+ + H2O → 5-Amino-6-(5'-phosphoribosylamino)uracil + Ammonium  (cytosol)
   Genes: WP_088367027.1

103. 5-amino-6-(5-phosphoribosylamino)uracil reductase, EC 1.1.1.193
   5-Amino-6-(5'-phosphoribosylamino)uracil + H+ + NADPH → 5-Amino-6-(5'-phosphoribitylamino)uracil + NADP+  (cytosol)
   Genes: WP_088367027.1

104. Pyrimidine phosphatase, EC 3.1.3.-
   5-Amino-6-(5'-phosphoribitylamino)uracil + H2O → 4-(1-D-Ribitylamino)-5-aminouracil + Phosphate  (cytosol)

105. GTP diphosphokinase, EC 2.7.6.5
   ATP + GTP → AMP + Guanosine 3'-diphosphate 5'-triphosphate + H+  (cytosol)
   Genes: WP_088366570.1

106. Guanosine 3'-diphosphate 5'-triphosphate 3'-diphosphatase, EC 3.1.7.2
   Guanosine 3'-diphosphate 5'-triphosphate + H2O → GTP + Diphosphate  (cytosol)
   Genes: WP_088366570.1

107. Hydroxymethylpyrimidine kinase (ATP), EC 2.7.1.49
   4-Amino-5-hydroxymethyl-2-methylpyrimidine + ATP → 4-Amino-2-methyl-5-phosphomethylpyrimidine + ADP + H+  (cytosol)
   Genes: WP_088366147.1

108. 3-methyl-2-oxobutanoate hydroxymethyltransferase, EC 2.1.2.11
   3-Methyl-2-oxobutanoate + H2O + 5,10-Methylenetetrahydrofolate → 2-Dehydropantoate + 5,6,7,8-Tetrahydrofolate  (cytosol)
   Genes: WP_088368335.1

109. 2-dehydropantoate 2-reductase, EC 1.1.1.169
   2-Dehydropantoate + H+ + NADPH → NADP+ + (R)-Pantoate  (cytosol)

110. Pantothenate synthase, EC 6.3.2.1
   Beta-Alanine + ATP + (R)-Pantoate → AMP + H+ + (R)-Pantothenate + Diphosphate  (cytosol)
   Genes: WP_088368089.1

111. Pantothenate kinase, EC 2.7.1.33
   ATP + (R)-Pantothenate → D-4'-Phosphopantothenate + ADP + H+  (cytosol)
   Genes: WP_088366559.1

112. Phosphopantothenate-cysteine ligase, EC 6.3.2.5
   D-4'-Phosphopantothenate + CTP + L-Cysteine → N-((R)-4-Phosphopantothenoyl)-L-cysteine + CMP + H+ + Diphosphate  (cytosol)
   Genes: WP_088365876.1

113. Phosphopantothenoylcysteine decarboxylase, EC 4.1.1.36
   N-((R)-4-Phosphopantothenoyl)-L-cysteine + H+ → CO2 + Pantetheine 4'-phosphate  (cytosol)
   Genes: WP_088365876.1

114. Pantetheine-phosphate adenylyltransferase, EC 2.7.7.3
   ATP + H+ + Pantetheine 4'-phosphate → Dephospho-CoA + Diphosphate  (cytosol)
   Genes: WP_088367269.1

115. Dephospho-CoA kinase, EC 2.7.1.24
   ATP + Dephospho-CoA → ADP + CoA + H+  (cytosol)
   Genes: WP_088367342.1

116. NAD diphosphatase, EC 3.6.1.9
   H2O + NAD+ → AMP + 2 H+ + NMN  (cytosol)
   Genes: WP_088366370.1 or WP_088367083.1

117. Nicotinamide-nucleotide adenylyltransferase, EC 2.7.7.18
   ATP + H+ + NMN → NAD+ + Diphosphate  (cytosol)
   Genes: WP_088366889.1

118. NAD kinase, EC 2.7.1.23
   ATP + NAD+ → ADP + H+ + NADP+  (cytosol)
   Genes: WP_088367829.1

119. NAD nucleosidase, EC 3.5.1.-
   H2O + NAD+ → ADPribose + H+ + Nicotinamide  (cytosol)

120. Nicotinamidase, EC 3.5.1.19
   H2O + Nicotinamide → Nicotinate + Ammonium  (cytosol)
   Genes: WP_088365601.1

121. Nicotinic acid mononucleotide pyrophosphorylase, EC 6.3.4.21
   ATP + H2O + Nicotinate + 5-Phospho-alpha-D-ribose 1-diphosphate → ADP + Nicotinate D-ribonucleotide + Phosphate + Diphosphate  (cytosol)
   Genes: WP_088365496.1

122. Ribosylnicotinamide kinase, EC 2.7.1.22
   ATP + N Ribosylnicotinamide C11H15N2O5 → ADP + H+ + NMN  (cytosol)
   Genes: WP_088365587.1

123. Tyrosine lyase, EC 4.1.99.19
   S-Adenosyl-L-methionine + NADPH + L-Tyrosine → P-Cresol + 5'-Deoxyadenosine + Dehydroglycine + H+ + L-Methionine + NADP+  (cytosol)
   Genes: WP_088366351.1

124. Biotin synthase
   [2Fe-2S] iron-sulfur cluster + S-Adenosyl-L-methionine + Dethiobiotin → [2Fe-1S] desulfurated iron-sulfur cluster + Biotin + 5'-Deoxyadenosine + H+ + L-Methionine  (cytosol)
   Genes: WP_088367331.1

125. SUF [2Fe-2S] regeneration
   [2Fe-1S] desulfurated iron-sulfur cluster + ATP + H2O + SufBCD scaffold complex + SufSE with bound sulfur → ADP + 5 H+ + Phosphate + SufBCD with bound [2Fe-2S] cluster + SufSE sulfur acceptor complex  (cytosol)
   Genes: WP_088366061.1 and WP_088366062.1 and WP_088366063.1 and WP_088366366.1 and WP_088368314.1

126. SUF [2Fe-2S] Transfer
   4 H+ + SufBCD with bound [2Fe-2S] cluster → [2Fe-2S] iron-sulfur cluster + SufBCD scaffold complex  (cytosol)

127. SUF Cysteine desulfuration
   L-Cysteine + SufSE sulfur acceptor complex → L-Alanine + SufSE with bound sulfur  (cytosol)
   Genes: WP_088366063.1 and WP_088368314.1

Genes: WP_088366882.1, WP_088368039.1, WP_088366227.1, WP_088368185.1, WP_088367227.1, WP_088365879.1, WP_088367094.1, WP_088367027.1, WP_088368416.1, WP_088366949.1, WP_088366535.1, WP_088367331.1, WP_088367109.1, WP_088366839.1, WP_088365658.1, WP_088366301.1, WP_088366746.1, WP_088367349.1, WP_088366462.1, WP_088367603.1, WP_088365963.1, WP_088367258.1, WP_088368513.1, WP_088366287.1, WP_088367268.1, WP_088365771.1, WP_088367742.1, WP_088366149.1, WP_088368024.1, WP_088365510.1, WP_088367985.1, WP_088367342.1, WP_088366204.1, WP_088365885.1, WP_088365612.1, WP_088366449.1, WP_088368625.1, WP_088366992.1, WP_088367790.1, WP_088366570.1, WP_088366742.1, WP_088367053.1, WP_088367372.1, WP_088365538.1, WP_088365918.1, WP_088366468.1, WP_088367604.1, WP_088368044.1, WP_088368114.1, WP_088366147.1, WP_088365874.1, WP_088366348.1, WP_088366581.1, WP_088366183.1, WP_088366144.1, WP_088368335.1, WP_088366837.1, WP_088366145.1, WP_088366282.1, WP_088366370.1, WP_088367083.1, WP_088367829.1, WP_088365496.1, WP_088366889.1, WP_088365601.1, WP_088365722.1, WP_088368089.1, WP_088366559.1, WP_088366544.1, WP_088365876.1, WP_088367345.1, WP_088368525.1, WP_088367269.1, WP_088368132.1, WP_088368527.1, WP_088367350.1, WP_088366747.1, WP_088365587.1, WP_088366061.1, WP_088366062.1, WP_088366063.1, WP_088366366.1, WP_088368314.1, WP_088367606.1, WP_088366310.1, WP_088368183.1, WP_088366351.1, WP_088366205.1, WP_088367344.1

Subsystem: Cofactor and Prosthetic Group Biosynthesis